Folate metabolism in Photobacterium phosphoreum
Subsystem of Photobacterium_phosphoreum_S22_bc18_testmultiplegenomes (TheMEMOLab/SalmonMicrobialGenomeAtlas_SMGA), a genome-scale metabolic model of Photobacterium phosphoreum. It holds 23 reactions and 20 genes.

1. 4-amino-4-deoxychorismate synthase (ADCS), EC 2.6.1.85
   chorismate + L-glutamine → 4-amino-4-deoxychorismate + L-glutamate  (cytosol)
   Genes: Photobacterium_phosphoreum_S22_bc18__testmultiplegenomes.RAST.CDS.2363 or Photobacterium_phosphoreum_S22_bc18__testmultiplegenomes.RAST.CDS.627

2. 4-aminobenzoate synthase (ADCL), EC 4.1.3.38
   4-amino-4-deoxychorismate → 4-Aminobenzoate + H+ + Pyruvate  (cytosol)
   Genes: Photobacterium_phosphoreum_S22_bc18__testmultiplegenomes.RAST.CDS.1607

3. dihydropteroate synthase (DHPS)
   2-Amino-4-hydroxy-6-hydroxymethyl-7,8-dihydropteridine + 4-Aminobenzoate → Dihydropteroate + H2O  (cytosol)
   Genes: Photobacterium_phosphoreum_S22_bc18__testmultiplegenomes.RAST.CDS.56 or (Photobacterium_phosphoreum_S22_bc18__testmultiplegenomes.RAST.CDS.2958 or Photobacterium_phosphoreum_S22_bc18__testmultiplegenomes.RAST.CDS.2184 or Photobacterium_phosphoreum_S22_bc18__testmultiplegenomes.RAST.CDS.1158)

4. dihydrofolate synthase (DHFS), EC 6.3.2.12, 6.3.2.17
   ATP + Dihydropteroate + L-glutamate → ADP + 7,8-Dihydrofolate + H+ + phosphate  (cytosol)
   Genes: Photobacterium_phosphoreum_S22_bc18__testmultiplegenomes.RAST.CDS.1791 and Photobacterium_phosphoreum_S22_bc18__testmultiplegenomes.RAST.CDS.1791

5. dihydrofolate reductase (DHFOR2)
   7,8-Dihydrofolate + NADP+ ⇌ Folate + NADPH  (cytosol)
   Genes: Photobacterium_phosphoreum_S22_bc18__testmultiplegenomes.RAST.CDS.2922

6. Dihydrofolate Reductase (DHFR), EC 1.5.1.3
   7,8-Dihydrofolate + H+ + NADPH ⇌ NADP+ + 5,6,7,8-Tetrahydrofolate  (cytosol)
   Genes: Photobacterium_phosphoreum_S22_bc18__testmultiplegenomes.RAST.CDS.2922

7. Formate-Tetrahydrofolate Ligase (FTHFL)
   ATP + Formate + 5,6,7,8-Tetrahydrofolate → 10-Formyltetrahydrofolate + ADP + phosphate  (cytosol)
   Genes: Photobacterium_phosphoreum_S22_bc18__testmultiplegenomes.RAST.CDS.1889

8. Folylpolyglutamate Synthetase (10Fthf) (FPGS7)
   10-Formyltetrahydrofolate + ATP + 4 L-glutamate → 10-formyltetrahydrofolate-[Glu](5) + ADP + 3 H2O + H+ + phosphate  (cytosol)
   Genes: Photobacterium_phosphoreum_S22_bc18__testmultiplegenomes.RAST.CDS.1791 and Photobacterium_phosphoreum_S22_bc18__testmultiplegenomes.RAST.CDS.1791

9. formyltetrahydrofolate deformylase (FTHFD), EC 3.5.1.10
   10-Formyltetrahydrofolate + H2O → Formate + H+ + 5,6,7,8-Tetrahydrofolate  (cytosol)
   Genes: Photobacterium_phosphoreum_S22_bc18__testmultiplegenomes.RAST.CDS.460

10. rxn03005 (THFHL)
   N2-Formyl-N1-(5-phospho-D-ribosyl)glycinamide + 2 H+ + 5,6,7,8-Tetrahydrofolate ⇌ N1-(5-Phospho-D-ribosyl)glycinamide + H2O + 5,10-Methenyltetrahydrofolate  (cytosol)
   Genes: Photobacterium_phosphoreum_S22_bc18__testmultiplegenomes.RAST.CDS.1973

11. aminomethyltransferase (FOMETR)
   5-formyltetrahydrofolate(2-) + H+ ⇌ H2O + 5,10-Methenyltetrahydrofolate  (cytosol)
   Genes: Photobacterium_phosphoreum_S22_bc18__testmultiplegenomes.RAST.CDS.217

12. Methenyltetrahydrofolate Cyclohydrolase (MTHFC), EC 1.5.1.15, 3.5.4.9
   H2O + 5,10-Methenyltetrahydrofolate ⇌ 10-Formyltetrahydrofolate + H+  (cytosol)
   Genes: Photobacterium_phosphoreum_S22_bc18__testmultiplegenomes.RAST.CDS.1783

13. Methylenetetrahydrofolate Dehydrogenase (NADP) (MTHFD), EC 1.5.1.5
   5,10-Methylenetetrahydrofolate + NADP+ ⇌ 5,10-Methenyltetrahydrofolate + NADPH  (cytosol)
   Genes: Photobacterium_phosphoreum_S22_bc18__testmultiplegenomes.RAST.CDS.1783

14. dihydropteroate synthase (FOLD3), EC 2.5.1.15
   2-Amino-4-hydroxy-6-hydroxymethyl-7,8-dihydropteridine diphosphate + 4-Aminobenzoate → Dihydropteroate + Diphosphate  (cytosol)
   Genes: Photobacterium_phosphoreum_S22_bc18__testmultiplegenomes.RAST.CDS.56 or (Photobacterium_phosphoreum_S22_bc18__testmultiplegenomes.RAST.CDS.2958 or Photobacterium_phosphoreum_S22_bc18__testmultiplegenomes.RAST.CDS.2184 or Photobacterium_phosphoreum_S22_bc18__testmultiplegenomes.RAST.CDS.1158)

15. alkaline phosphatase (Dihydroneopterin) (AKP1), EC 3.1.3.1
   7,8-dihydroneopterin 3-triphosphate(4-) + 3 H2O → Dihydroneopterin + 2 H+ + 3 phosphate  (cytosol)
   Genes: Photobacterium_phosphoreum_S22_bc18__testmultiplegenomes.RAST.CDS.768

16. dihydroneopterin aldolase (DHNPA)
   Dihydroneopterin → 2-Amino-4-hydroxy-6-hydroxymethyl-7,8-dihydropteridine + glycolaldehyde  (cytosol)
   Genes: Photobacterium_phosphoreum_S22_bc18__testmultiplegenomes.RAST.CDS.2957

17. 2-amino-4-hydroxy-6-hydroxymethyldihydropteridine diphosphokinase (HPPK)
   2-Amino-4-hydroxy-6-hydroxymethyl-7,8-dihydropteridine + ATP → 2-Amino-4-hydroxy-6-hydroxymethyl-7,8-dihydropteridine diphosphate + AMP + H+  (cytosol)
   Genes: Photobacterium_phosphoreum_S22_bc18__testmultiplegenomes.RAST.CDS.1158 or Photobacterium_phosphoreum_S22_bc18__testmultiplegenomes.RAST.CDS.2184 or Photobacterium_phosphoreum_S22_bc18__testmultiplegenomes.RAST.CDS.2958

18. 5-Formethyltetrahydrofolate Cyclo-Ligase (FTHFCL), EC 6.3.3.2
   5-formyltetrahydrofolate(2-) + ATP → ADP + 5,10-Methenyltetrahydrofolate + phosphate  (cytosol)
   Genes: Photobacterium_phosphoreum_S22_bc18__testmultiplegenomes.RAST.CDS.2134

19. methylenetetrahydrofolate reductase NADPH2 (METFR)
   5-Methyltetrahydrofolate + NADP+ ⇌ 2 H+ + 5,10-Methylenetetrahydrofolate + NADPH  (cytosol)
   Genes: Photobacterium_phosphoreum_S22_bc18__testmultiplegenomes.RAST.CDS.3784

20. GTP 7, 8-8, 9-Dihydrolase (r0120), EC 3.5.4.16
   GTP + H2O → Formamidopyrimidine nucleoside triphosphate  (cytosol)
   Genes: Photobacterium_phosphoreum_S22_bc18__testmultiplegenomes.RAST.CDS.954

21. Formamidopyrimidine Nucleoside Triphosphate 7, 8-8, 9-Dihydrolase (r0775), EC 3.5.4.16
   Formamidopyrimidine nucleoside triphosphate + H2O → 2,5-Diaminopyrimidine nucleoside triphosphate + Formate + H+  (cytosol)
   Genes: Photobacterium_phosphoreum_S22_bc18__testmultiplegenomes.RAST.CDS.954

22. GTP 7, 8-8, 9-Dihydrolase (r0777), EC 3.5.4.16
   2,5-Diaminopyrimidine nucleoside triphosphate → 2,5-Diamino-6-(5-triphosphoryl-3,4-trihydroxy-2-oxopentyl)- amino-4-oxopyrimidine  (cytosol)
   Genes: Photobacterium_phosphoreum_S22_bc18__testmultiplegenomes.RAST.CDS.954

23. 2-Amino-4-Hydroxy-6- (Erythro-1, 2, 3-Trihydroxypropyl) Dihydropteridine Triphosphate 7, 8-8, 9-Dihydrolase (r0708), EC 3.5.4.16
   7,8-dihydroneopterin 3-triphosphate(4-) + H2O → 2,5-Diamino-6-(5-triphosphoryl-3,4-trihydroxy-2-oxopentyl)- amino-4-oxopyrimidine  (cytosol)
   Genes: Photobacterium_phosphoreum_S22_bc18__testmultiplegenomes.RAST.CDS.438 or Photobacterium_phosphoreum_S22_bc18__testmultiplegenomes.RAST.CDS.954